FMN biosynthesis in Herbinix luporum

Class: Cofactor biosynthesis. Proteins placed by automatic annotation (unreviewed entries).

Sub-pathway: FMN from riboflavin (ATP route)
Step 1 of 1: riboflavin kinase (EC 2.7.1.26); FAD synthase (EC 2.7.7.2). Genes: SD1D_0917 (A0A0K8J539)
  riboflavin + ATP = FMN + ADP + H(+) [RHEA:14357]
  FMN + ATP + H(+) = FAD + diphosphate [RHEA:17237]
